Target: COX16
Organism: Homo sapiens
Evidence: text mining, prediction, high-throughput screens or automatic expansion of pathway diagrams; not curated as such by hand
Identifier: Q9P0S2
Protein name: Cytochrome c oxidase assembly protein COX16 homolog, mitochondrial

Text-mined or predicted regulation:
- Transcription factors without a cited paper, each regulates transcription of COX16: BMAL1 [ReMap, DoRothEA confidence D]; CEBPA, CTCF, ETS1, FOXA1, HNF4A, STAT1 [PAZAR, DoRothEA confidence D]; MAFF, MAFK, SRF [ENCODE-proximal]; SPI1 [HOCOMOCO, PAZAR, DoRothEA confidence C]; TP53 [ARACNe-GTEx, PAZAR, DoRothEA confidence D]